One subsystem of EMBL GEMs Nitratireductor soli ZZ 1, a genome-scale metabolic model of Nitratireductor soli ZZ 1: 6 reactions and 8 genes.
The model file names no subsystems; reactions are grouped by the subsystem or pathway that their identifiers have in BiGG, VMH, KEGG or MetaCyc, so a group may be only a fragment of its pathway.

1. Isocitrate lyase, EC 4.1.3.1
   Isocitrate -> Glyoxylate + Succinate  (cytosol)
   Genes: WP_048649526.1

2. Malate synthase, EC 2.3.3.9
   Acetyl-CoA + Glyoxylate + H2O -> Coenzyme A + H+ + L-Malate  (cytosol)
   Genes: WP_048645511.1

3. Malic enzyme (NADP), EC 1.1.1.40
   L-Malate + Nicotinamide adenine dinucleotide phosphate -> CO2 + Nicotinamide adenine dinucleotide phosphate - reduced + Pyruvate  (cytosol)
   Genes: WP_048645494.1 or WP_048648753.1

4. Inorganic diphosphatase, EC 3.6.1.1
   H2O + Diphosphate -> H+ + 2 Phosphate  (cytosol)
   Genes: WP_048647333.1 or WP_048647851.1 or WP_048649023.1

5. Inorganic triphosphatase, EC 3.6.1.25
   H2O + Inorganic triphosphate -> H+ + Phosphate + Diphosphate  (cytosol)
   Genes: WP_048647851.1 or WP_048649023.1

6. Phosphoenolpyruvate carboxykinase, EC 4.1.1.49
   ATP + Oxaloacetate -> ADP + CO2 + Phosphoenolpyruvate  (cytosol)
   Genes: WP_048647205.1

Subsystem: Anaplerotic Reactions